MapMan bin: External stimuli response > light > UV-A/blue light
Species: Coffea canephora
Database: MapMan bin assignment (PLAZA 5.0)
Identifier: 26.1.2
Parent bin: External stimuli response > light
Child terms with annotated genes: External stimuli response > light > UV-A/blue light > cryptochrome-mediated photoperception (17); External stimuli response > light > UV-A/blue light > phototropin-mediated photoperception (6); External stimuli response > light > UV-A/blue light > zeitlupe-mediated photoperception (3); External stimuli response > light > UV-A/blue light > PLP-mediated photoperception (1)

External stimuli response > light > UV-A/blue light > cryptochrome-mediated photoperception (17):
- Cc07_g09660
- Cc04_g16030
- Cc00_g04770
- Cc11_g11360
- Cc11_g09940
- Cc06_g05710
- Cc03_g09600
- Cc06_g16420
- Cc01_g09270
- Cc10_g07160
- Cc10_g07710
- Cc02_g17440
- Cc04_g09420
- Cc11_g13820
- Cc03_g05480
- Cc00_g29370
- Cc01_g16390

External stimuli response > light > UV-A/blue light > phototropin-mediated photoperception (6):
- Cc11_g13080
- Cc01_g11930
- Cc01_g15410
- Cc00_g15650
- Cc04_g16770
- Cc02_g31790

External stimuli response > light > UV-A/blue light > zeitlupe-mediated photoperception (3):
Cc10_g15270, Cc06_g13030, Cc11_g07690

External stimuli response > light > UV-A/blue light > PLP-mediated photoperception (1):
- Cc11_g13500
